Fatty acid beta-oxidation in Mycolicibacterium arabiense

Class: Lipid metabolism. Proteins placed by automatic annotation (unreviewed entries).

Member: 3-hydroxyacyl-CoA dehydrogenase (EC 1.1.1.35). Genes: MARA_50150 (A0A7I7S412)
  a (3S)-3-hydroxyacyl-CoA + NAD(+) = a 3-oxoacyl-CoA + NADH + H(+) [RHEA:22432]
Other members. Genes: MARA_44610 (A0A7I7S2S4)
